One subsystem of EMBL GEMs Mycobacterium colombiense CECT 3035, a genome-scale metabolic model of Mycobacterium colombiense CECT 3035: 3 reactions and 3 genes.
The model file names no subsystems; reactions are grouped by the subsystem or pathway that their identifiers have in BiGG, VMH, KEGG or MetaCyc, so a group may be only a fragment of its pathway.

1. ACP1 FMN, EC 3.1.3.2
   FMN + H2O => Phosphate + Riboflavin  (cytosol)
   Genes: WP_099047337.1

2. GTP cyclohydrolase II
   GTP + 3 H2O => Formate + 2 H+ + Diphosphate + 2 5 Diamino 6 hydroxy 4 5 phosphoribosylamino pyrimidine  (cytosol)
   Genes: MCOL_RS19055 [WP_007774333_1]

3. Diaminohydroxyphosphoribosylaminopyrimidine deaminase
   H+ + H2O + 2 5 Diamino 6 hydroxy 4 5 phosphoribosylamino pyrimidine => 5-Amino-6-(5'-phosphoribosylamino)uracil + Ammonium  (cytosol)
   Genes: ribD [WP_007774359_1]

Subsystem: Riboflavin metabolism